One subsystem of EMBL GEMs Natronincola ferrireducens DSM 18346, a genome-scale metabolic model of Natronincola ferrireducens DSM 18346: 18 reactions and 21 genes.
The model file names no subsystems; reactions are grouped by the subsystem or pathway that their identifiers have in BiGG, VMH, KEGG or MetaCyc, so a group may be only a fragment of its pathway.

1. Phosphoribosylaminoimidazole carboxylase (mutase rxn), EC 5.4.99.18
   5-amino-1-(5-phospho-D-ribosyl)imidazole-4-carboxylate <=> 5-phosphoribosyl-5-carboxyaminoimidazole  (cytosol)
   Genes: WP_090549734.1

2. Aspartate carbamoyltransferase, EC 2.1.3.2
   L-Aspartate + Carbamoyl phosphate => N-Carbamoyl-L-aspartate + H+ + Phosphate  (cytosol)
   Genes: WP_090549864.1 and WP_090549868.1

3. Dihydroorotase, EC 3.5.2.3
   (S)-Dihydroorotate + H2O <=> N-Carbamoyl-L-aspartate + H+  (cytosol)
   Genes: WP_090551102.1 or WP_090553835.1 or WP_090554440.1

4. Dihydoorotic acid dehydrogenase  irreversible, EC 1.3.99.11
   (S)-Dihydroorotate + O2 => Hydrogen peroxide + Orotate  (cytosol)
   Genes: WP_090553839.1 and WP_090553840.1

5. Orotate phosphoribosyltransferase, EC 2.4.2.10
   Orotidine 5'-phosphate + Diphosphate <=> Orotate + 5-Phospho-alpha-D-ribose 1-diphosphate  (cytosol)
   Genes: WP_090553908.1

6. Glutamine phosphoribosyldiphosphate amidotransferase, EC 2.4.2.14
   L-Glutamine + H2O + 5-Phospho-alpha-D-ribose 1-diphosphate => L-Glutamate + Diphosphate + 5-Phospho-beta-D-ribosylamine  (cytosol)
   Genes: WP_090549492.1

7. Phosphoribosylglycinamide synthase, EC 6.3.4.13
   ATP + Glycine + 5-Phospho-beta-D-ribosylamine <=> ADP + N1-(5-Phospho-D-ribosyl)glycinamide + H+ + Phosphate  (cytosol)
   Genes: WP_090549500.1

8. Phosphoribosylglycinamide formyltransferase, EC 2.1.2.2
   10-Formyltetrahydrofolate + N1-(5-Phospho-D-ribosyl)glycinamide <=> N2-Formyl-N1-(5-phospho-D-ribosyl)glycinamide + H+ + 5,6,7,8-Tetrahydrofolate  (cytosol)
   Genes: WP_090551541.1

9. Phosphoribosylaminoimidazolecarboxamide formyltransferase, EC 2.1.2.3
   10-Formyltetrahydrofolate + 5-Amino-1-(5-Phospho-D-ribosyl)imidazole-4-carboxamide <=> 5-Formamido-1-(5-phospho-D-ribosyl)imidazole-4-carboxamide + 5,6,7,8-Tetrahydrofolate  (cytosol)
   Genes: WP_090549497.1

10. IMP cyclohydrolase, EC 3.5.4.10
   H2O + IMP <=> 5-Formamido-1-(5-phospho-D-ribosyl)imidazole-4-carboxamide  (cytosol)
   Genes: WP_090549497.1

11. IMP dehydrogenase, EC 1.1.1.205
   H2O + IMP + Nicotinamide adenine dinucleotide => H+ + Nicotinamide adenine dinucleotide - reduced + Xanthosine 5'-phosphate  (cytosol)
   Genes: WP_090549468.1 or WP_090550381.1 or WP_090553352.1

12. GMP synthase, EC 6.3.5.2
   ATP + L-Glutamine + H2O + Xanthosine 5'-phosphate => AMP + L-Glutamate + GMP + 2 H+ + Diphosphate  (cytosol)
   Genes: WP_090549473.1

13. Guanylate kinase  GMPdATP, EC 2.7.4.8
   DATP + GMP <=> DADP + GDP  (cytosol)
   Genes: WP_090552110.1

14. Orotidine-5'-phosphate decarboxylase, EC 4.1.1.23
   H+ + Orotidine 5'-phosphate => CO2 + UMP  (cytosol)
   Genes: WP_090553836.1

15. Phosphoribosylaminoimidazole synthase, EC 6.3.3.1
   ATP + 2-(Formamido)-N1-(5-phospho-D-ribosyl)acetamidine => ADP + 5-amino-1-(5-phospho-D-ribosyl)imidazole + 2 H+ + Phosphate  (cytosol)
   Genes: WP_090549495.1

16. Phosphoribosylaminoimidazole carboxylase, EC 6.3.4.18
   5-amino-1-(5-phospho-D-ribosyl)imidazole + ATP + Bicarbonate => 5-phosphoribosyl-5-carboxyaminoimidazole + ADP + H+ + Phosphate  (cytosol)
   Genes: WP_090549734.1

17. Phosphoribosylaminoimidazolesuccinocarboxamide synthase, EC 6.3.2.6
   5-amino-1-(5-phospho-D-ribosyl)imidazole-4-carboxylate + L-Aspartate + ATP => (S)-2-[5-Amino-1-(5-phospho-D-ribosyl)imidazole-4-carboxamido]succinate + ADP + H+ + Phosphate  (cytosol)
   Genes: WP_090551604.1

18. Adenylosuccinate lyase, EC 4.3.2.2
   (S)-2-[5-Amino-1-(5-phospho-D-ribosyl)imidazole-4-carboxamido]succinate <=> 5-Amino-1-(5-Phospho-D-ribosyl)imidazole-4-carboxamide + Fumarate  (cytosol)

Subsystem: Purine and Pyrimidine Biosynthesis